Organism: Marinobacter salinus. Proteins placed by automatic annotation (unreviewed entries).

Sub-pathway: acetyl-CoA from acetate
Step 1 of 2: acetate kinase (EC 2.7.2.1). Genes: ackA (BKP64_06835, A0A1D9GJU8)
  acetate + ATP = acetyl phosphate + ADP [RHEA:11352]
Step 2 of 2: phosphate acetyltransferase (EC 2.3.1.8). Genes: BKP64_06840 (A0A1D9GJU7)
  acetyl-CoA + phosphate = acetyl phosphate + CoA [RHEA:19521]

Pathway: acetyl-CoA biosynthesis (metabolic intermediate biosynthesis) in Marinobacter salinus.
